Organism: Pelotomaculum propionicicum. Proteins placed by automatic annotation (unreviewed entries).

Sub-pathway: sirohydrochlorin from precorrin-2
Step 1 of 1: precorrin-2 dehydrogenase (EC 1.3.1.76). Genes: cysG (Pmgp_02159, A0A4Y7RNY7)
  precorrin-2 + NAD(+) = sirohydrochlorin + NADH + 2 H(+) [RHEA:15613]

Pathway: siroheme biosynthesis (porphyrin-containing compound metabolism) in Pelotomaculum propionicicum.
